One subsystem of Gut microbiome atlas model msp_0958, a genome-scale metabolic model of unclassified Flavonifractor (metagenomic species pangenome msp_0958): 17 reactions.
The model file names no subsystems; reactions are grouped by the subsystem or pathway that their identifiers have in BiGG, VMH, KEGG or MetaCyc, so a group may be only a fragment of its pathway.

reaction | equation | compartment | EC | gene rule | PMID
2-Oxoglutaramate amidohydrolase | H2O + 2-Oxoglutaramate → NH3 + 2-Oxoglutarate | cytosol | 3.5.1.3 | - | -
L-Glutamate:NADP+ oxidoreductase (transaminating) | NADPH + 2-Oxoglutarate + L-Glutamine + H+ → NADP + 2 L-Glutamate | cytosol | 1.4.1.13 | - | -
L-Glutamate:ammonia ligase (ADP-forming) | ATP + NH3 + L-Glutamate → ADP + Phosphate + L-Glutamine + H+ | cytosol | 6.3.1.2 | - | -
L-Glutamine amidohydrolase | H2O + L-Glutamine → NH3 + L-Glutamate | cytosol | 3.5.1.2, 3.5.1.38, 6.3.5.5 | - | -
L-Glutamate 1-carboxy-lyase | L-Glutamate + H+ → CO2 + GABA | cytosol | 4.1.1.15, 4.1.1.19 | - | -
4-Aminobutanoate:2-oxoglutarate aminotransferase | 2-Oxoglutarate + GABA ⇌ L-Glutamate + 4-Oxobutanoate | cytosol | 2.6.1.19 | - | -
L-Aspartate:2-oxoglutarate aminotransferase | 2-Oxoglutarate + L-Aspartate ⇌ L-Glutamate + Oxaloacetate | cytosol | 2.6.1.1 | - | -
L-aspartate:L-glutamine amido-ligase (AMP-forming) | H2O + ATP + L-Aspartate + L-Glutamine → PPi + AMP + L-Glutamate + L-Asparagine | cytosol | 6.3.5.4 | - | -
L-Glutamine:D-fructose-6-phosphate aminotransferase (hexose | L-Glutamine + D-fructose-6-phosphate → L-Glutamate + D-Glucosamine phosphate | cytosol | 2.6.1.16 | - | -
L-Glutamate:NADP+ oxidoreductase (deaminating) | NADPH + NH3 + 2-Oxoglutarate + H+ → H2O + NADP + L-Glutamate | cytosol | 1.4.1.3, 1.4.1.4 | - | -
2-Oxosuccinamate amidohydrolase | H2O + 2-Oxosuccinamate → NH3 + Oxaloacetate | cytosol | 3.5.1.3 | - | -
L-Aspartate:ammonia ligase (AMP-forming) | ATP + NH3 + L-Aspartate → PPi + AMP + L-Asparagine | cytosol | 6.3.1.1 | - | -
L-Aspartate racemase | L-Aspartate ⇌ D-Aspartate | cytosol | 5.1.1.13 | - | -
L-Citrulline:L-aspartate ligase (AMP-forming) | ATP + L-Aspartate + Citrulline ⇌ PPi + AMP + L-Argininosuccinate | cytosol | 6.3.4.5 | - | -
N-(L-Argininosuccinate) arginie-lyase | L-Argininosuccinate → L-Arginine + Fumarate | cytosol | 4.3.2.1 | - | -
L-Alanine:glyoxylate aminotransferase | L-Alanine + Glyoxalate ⇌ Pyruvate + Glycine | cytosol | 2.6.1.44 | - | -
L-Alanine:NAD+ oxidoreductase (deaminating) | NADH + NH3 + Pyruvate + H+ → H2O + NAD + L-Alanine | cytosol | 1.4.1.1 | - | -

Subsystem: Alanine, aspartate and glutamate metabolism